A KEGG organism pathway
Organism: Sciurus carolinensis (gray squirrel) (Eukaryotes > Animals > Mammals > Rodents)
Derived from the reference map by orthology, which does not show that the pathway is active here.

Interactions and regulation (reference wiring, genes placed by orthology)
* Ptpn1/Ptpn11/Ptprf inhibits Insr.
* Ptpn1/Ptpn11/Ptprf inhibits Irs1 by dephosphorylation.
* Insr activates Irs1 by phosphorylation.
* Irs1 activates Pik3cd group (Pik3cd, Pik3cb, Pik3ca, Pik3r2, Pik3r1).
* Pik3cd group activates Prkcz.
* Ins indirectly activates Rps6ka6 group (Rps6ka6, Rps6ka3, Rps6ka1, Rps6ka2).
* Ins activates Insr.
* Rps6ka6 group activates Ppp1ca group (Ppp1ca, Ppp1cb, Ppp1cc, Ppp1r3d, Ppp1r3e, Ppp1r3b, Ppp1r3c, Ppp1r3a) by phosphorylation.
* Ppp1ca group activates Gys1/Gys2 by dephosphorylation.
* Gys1/Gys2 activates Starch.
* Prkcb inhibits Insr by phosphorylation.
* Mtor activates Rps6kb2/Rps6kb1 by phosphorylation.
* Rps6kb2/Rps6kb1 inhibits Irs1 by phosphorylation.
* Gsk3b inhibits Gys1/Gys2 by phosphorylation.
* Trib3 inhibits Akt3/Akt2/Akt1.
* Prkaa2 group (Prkaa2, Prkaa1, Prkab2, Prkab1, Prkag3, Prkag1, Prkag2) inhibits Acacb by phosphorylation.
* Malonyl-CoA inhibits Cpt1b.
* N-Acylsphingosine activates Prkcq/Prkcb/Prkcd and Ptpa.
* Prkcq/Prkcb/Prkcd inhibits Irs1 by phosphorylation.
* Ptpa inhibits Akt3/Akt2/Akt1 by dephosphorylation.
* Ins indirectly activates Nr1h3/Nr1h2 and Srebf1.
* Insr activates Irs2 by phosphorylation.
* Irs1 activates Pik3cd group.
* Irs2 activates Pik3cd group.
* Nr1h3/Nr1h2 indirectly activates Srebf1.
* Srebf1 induces expression of Acacb.
* Ppp1ca group indirectly inhibits Pygm/Pygl/Pygb by dephosphorylation.
* Pygm/Pygl/Pygb indirectly activates D-Glucose.
* D-Fructose acts indirectly on Ppargc1b.
* D-Fructose indirectly activates Mlx.
* Ppargc1b activates Srebf1 and Mlx.
* Mlx induces expression of Acacb.
* D-Glucose acts indirectly on Ptpa.
* Ptpa activates Mlx by dephosphorylation.
* Ppargc1a activates Ppara.
* Ppara activates Trib3.
* Foxo1 induces expression of Pck1/Pck2 and G6pc1/G6pc3/G6pc2.
* G6pc1/G6pc3/G6pc2 indirectly activates D-Glucose.
* Pck1/Pck2 indirectly activates D-Glucose.
* Malonyl-CoA inhibits Cpt1a.
* Diacylglycerol activates Prkce and Ikbkb.
* Prkce activates Mapk8/Mapk9/Mapk10.
* Prkce inhibits Insr by phosphorylation.
* Mapk8/Mapk9/Mapk10 inhibits Irs2 by phosphorylation.
* Insr activates Ogt by phosphorylation.
* Irs1 activates Pik3cd group by phosphorylation.
* Pik3cd group activates Phosphatidylinositol-3,4,5-trisphosphate.
* Phosphatidylinositol-3,4,5-trisphosphate activates Pdpk1.
* Pdpk1 activates Akt3/Akt2/Akt1 by phosphorylation.
* Akt3/Akt2/Akt1 activates Nos3 by phosphorylation.
* Akt3/Akt2/Akt1 inhibits Gsk3b and Foxo1 by phosphorylation.
* Nos3 activates Nitric oxide.
* Gys1/Gys2 glycosylates Ogt.
* Gys1/Gys2 activates (Gal)3 (GlcNAc)4 (Man)3.
* Ogt inhibits Irs1, Pik3cd group, Pdpk1 and Akt3/Akt2/Akt1 by glycosylation.
* Ogt glycosylates Nos3, Gsk3b, Nr1h3/Nr1h2 and Mlx.
* Pten inhibits Phosphatidylinositol-3,4,5-trisphosphate by dephosphorylation.
* Oga indirectly inhibits Ogt.
* Il6 indirectly activates Stat3.
* Stat3 induces expression of Socs3.
* Socs3 indirectly inhibits Irs1.
* Nitric oxide inhibits Irs1.
* Tnf activates Tnfrsf1a.
* Tnfrsf1a indirectly activates Mapk8/Mapk9/Mapk10 and Ikbkb.
* Ikbkb phosphorylates Nfkbia.
* Ikbkb inhibits Irs1 by phosphorylation.
* Nfkbia dissociates from Nfkb1/Rela.
* Nfkb1/Rela indirectly activates Nos3.
* Nfkb1/Rela induces expression of Il6 and Tnf.
* Nos3 indirectly activates Nitric oxide.
* Mapk8/Mapk9/Mapk10 inhibits Irs1 by phosphorylation.
* Socs3 acts indirectly on Srebf1.
* Socs3 inhibits Irs1 and Irs2.
* Srebf1 indirectly inhibits Irs2.
* Ikbkb inhibits Irs2 by phosphorylation.
* Ogt glycosylates Crtc2 and Foxo1.
* Crtc2 activates Creb1 group (Creb1, Creb3l1, Creb3, Creb3l3, Creb3l4, Creb3l2, Creb5).
* Creb1 group indirectly activates Ppargc1a.
* Ppargc1a activates Ogt.

Genes
* Pygm (124958787): glycogen phosphorylase, muscle form [K00688; EC 2.4.1.1]
* Pygl (124976720): glycogen phosphorylase, liver form [K00688; EC 2.4.1.1]
* Pygb (124977115): glycogen phosphorylase, brain form [K00688; EC 2.4.1.1]
* Gys1 (124966164): LOW QUALITY PROTEIN: glycogen [starch] synthase, muscle-like [K00693; EC 2.4.1.11]
* Gys2 (124982028): glycogen [starch] synthase, liver [K00693; EC 2.4.1.11]
* Gfpt1 (124963150): glutamine--fructose-6-phosphate aminotransferase [isomerizing] 1 isoform X1 [K00820; EC 2.6.1.16]
* Gfpt2 (124987277): LOW QUALITY PROTEIN: glutamine--fructose-6-phosphate aminotransferase [isomerizing] 2-like [K00820; EC 2.6.1.16]
* Pik3cd (124963509): phosphatidylinositol 4,5-bisphosphate 3-kinase catalytic subunit delta isoform isoform X1 [K00922; EC 2.7.1.153]
* Pik3cb (124993166): phosphatidylinositol 4,5-bisphosphate 3-kinase catalytic subunit beta isoform [K00922; EC 2.7.1.153]
* Pik3ca (124993330): phosphatidylinositol 4,5-bisphosphate 3-kinase catalytic subunit alpha isoform [K00922; EC 2.7.1.153]
* G6pc1 (124979177): glucose-6-phosphatase catalytic subunit 1 [K01084; EC 3.1.3.9]
* G6pc3 (124980360): glucose-6-phosphatase 3 isoform X1 [K01084; EC 3.1.3.9]
* G6pc2 (124981415): glucose-6-phosphatase 2 isoform X1 [K01084; EC 3.1.3.9]
* Pten (124984679): phosphatidylinositol 3,4,5-trisphosphate 3-phosphatase and dual-specificity protein phosphatase PTEN [K01110; EC 3.1.3.16, 3.1.3.48, 3.1.3.67]
* Pck1 (124970845): phosphoenolpyruvate carboxykinase, cytosolic [GTP] [K01596; EC 4.1.1.32]
* Pck2 (124978312): phosphoenolpyruvate carboxykinase [GTP], mitochondrial isoform X1 [K01596; EC 4.1.1.32]
* Acacb (124990202): acetyl-CoA carboxylase 2 isoform X1 [K01946; EC 6.4.1.2, 6.3.4.14, 2.1.3.15]
* Nfkb1 (124994613): nuclear factor NF-kappa-B p105 subunit [K02580]
* Pik3r2 (124968815): phosphatidylinositol 3-kinase regulatory subunit beta [K02649]
* Pik3r1 (124986648): phosphatidylinositol 3-kinase regulatory subunit alpha isoform X1 [K02649]
* Gsk3b (124992642): LOW QUALITY PROTEIN: glycogen synthase kinase-3 beta-like [K03083; EC 2.7.11.26]
* Tnf (124988890): tumor necrosis factor superfamily, member 2 [K03156]
* Tnfrsf1a (124984003): tumor necrosis factor receptor superfamily member 1A-like [K03158]
* Rps6ka6 (124971903): ribosomal protein S6 kinase alpha-6 isoform X1 [K04373; EC 2.7.11.1]
* Rps6ka3 (124972555): ribosomal protein S6 kinase alpha-3 isoform X1 [K04373; EC 2.7.11.1]
* Rps6ka1 (124985017): ribosomal protein S6 kinase alpha-1 isoform X1 [K04373; EC 2.7.11.1]
* Rps6ka2 (124988357): ribosomal protein S6 kinase alpha-2 isoform X1 [K04373; EC 2.7.11.1]
* Mapk8 (124984745): mitogen-activated protein kinase 8 isoform X1 [K04440; EC 2.7.11.24]
* Mapk9 (124986765): mitogen-activated protein kinase 9 isoform X1 [K04440; EC 2.7.11.24]
* Mapk10 (124994121): mitogen-activated protein kinase 10 isoform X1 [K04440; EC 2.7.11.24]
* Akt3 (124962260): LOW QUALITY PROTEIN: RAC-gamma serine/threonine-protein kinase-like [K04456; EC 2.7.11.1]
* Akt2 (124966582): RAC-beta serine/threonine-protein kinase [K04456; EC 2.7.11.1]
* Akt1 (124976076): RAC-alpha serine/threonine-protein kinase [K04456; EC 2.7.11.1]
* Ins (124960685): insulin [K04526]
* Insr (124968393): insulin receptor isoform X1 [K04527; EC 2.7.10.1]
* Rps6kb2 (124958805): ribosomal protein S6 kinase beta-2 isoform X1 [K04688; EC 2.7.11.1]
* Rps6kb1 (124978930): ribosomal protein S6 kinase beta-1 isoform X1 [K04688; EC 2.7.11.1]
* Stat3 (124978933): signal transducer and activator of transcription 3 [K04692]
* Socs3 (124981264): suppressor of cytokine signaling 3 [K04696]
* Nfkbia (124978214): NF-kappa-B inhibitor alpha [K04734]
* Rela (124960546): transcription factor p65 [K04735]
* Il6 (124990183): interleukin 6 [K05405]
* Ptprf (124972132): receptor-type tyrosine-protein phosphatase F isoform X1 [K05695; EC 3.1.3.48]
* Ptpn1 (124978253): tyrosine-protein phosphatase non-receptor type 1 isoform X1 [K05696; EC 3.1.3.48]
* Creb1 (124979032): cyclic AMP-responsive element-binding protein 1 [K05870]
* Prkcd (124968791): protein kinase C delta type isoform X1 [K06068; EC 2.7.11.13]
* Cd36 (124990830): platelet glycoprotein 4 [K06259]
* Ppp1ca (124960013): serine/threonine-protein phosphatase PP1-alpha catalytic subunit [K06269; EC 3.1.3.16]
* Ppp1cb (124963007): serine/threonine-protein phosphatase PP1-beta catalytic subunit [K06269; EC 3.1.3.16]
* Ppp1cc (124991738): serine/threonine-protein phosphatase PP1-gamma catalytic subunit [K06269; EC 3.1.3.16]
* Pdpk1 (124970168): 3-phosphoinositide-dependent protein kinase 1 isoform X1 [K06276; EC 2.7.11.1]
* Irs2 (124984569): insulin receptor substrate 2 [K07187]
* Ppp1r3d (124977577): protein phosphatase 1 regulatory subunit 3D [K07189]
* Ppp1r3e (124978094): protein phosphatase 1 regulatory subunit 3E [K07189]
* Ppp1r3b (124983696): protein phosphatase 1 regulatory subunit 3B isoform X1 [K07189]
* Ppp1r3c (124985825): protein phosphatase 1 regulatory subunit 3C [K07189]
* Ppp1r3a (124991812): protein phosphatase 1 regulatory subunit 3A-like [K07189]
* Slc2a4 (124980544): MFS transporter, SP family, solute carrier family 2 (facilitated glucose transporter), member 4 [K07191]
* Srebf1 (124980543): sterol regulatory element-binding protein 1 isoform X1 [K07197]
* Prkaa2 (124983683): 5'-AMP-activated protein kinase catalytic subunit alpha-2 isoform X1 [K07198; EC 2.7.11.31]
* Prkaa1 (124987007): 5'-AMP-activated protein kinase catalytic subunit alpha-1 isoform X1 [K07198; EC 2.7.11.31]
* Prkab2 (124960770): 5'-AMP-activated protein kinase, regulatory beta subunit [K07199]
* Prkab1 (124990233): 5'-AMP-activated protein kinase, regulatory beta subunit [K07199]
* Prkag3 (124980693): 5'-AMP-activated protein kinase, regulatory gamma subunit [K07200]
* Prkag1 (124983681): 5'-AMP-activated protein kinase, regulatory gamma subunit [K07200]
* Prkag2 (124990239): 5'-AMP-activated protein kinase, regulatory gamma subunit [K07200]
* Foxo1 (124985154): forkhead box protein O1 [K07201]
* Ppargc1a (124994408): alpha peroxisome proliferator-activated receptor gamma coactivator 1-alpha [K07202]
* Mtor (124979992): serine/threonine-protein kinase mTOR [K07203; EC 2.7.11.1]
* Ikbkb (124983354): inhibitor of nuclear factor kappa-B kinase subunit beta isoform X1 [K07209; EC 2.7.11.10]
* Ptpn11 (124990645): tyrosine-protein phosphatase non-receptor type 11 isoform X1 [K07293; EC 3.1.3.48]
* Ppara (124981928): peroxisome proliferator-activated receptor alpha [K07294]
* Slc2a1 (124985724): MFS transporter, SP family, solute carrier family 2 (facilitated glucose transporter), member 1 [K07299]
* Slc2a2 (124992591): MFS transporter, SP family, solute carrier family 2 (facilitated glucose transporter), member 2 [K07593]
* Nr1h2 (124967541): liver X receptor beta [K08535]
* Nr1h3 (124960239): liver X receptor alpha [K08536]
* Slc27a4 (124964669): long-chain fatty acid transport protein 4 [K08745; EC 6.2.1.-]
* Slc27a2 (124978105): very long-chain acyl-CoA synthetase isoform X1 [K08746; EC 6.2.1.-, 6.2.1.3]
* Slc27a5 (124966722): bile acyl-CoA synthetase-like [K08748; EC 6.2.1.7]
* Slc27a6 (124987111): solute carrier family 27 (fatty acid transporter), member 6 [K08749]
* Cpt1a (124958962): carnitine O-palmitoyltransferase 1, liver isoform [K08765; EC 2.3.1.21]
* Slc27a3 (124976770): solute carrier family 27 (fatty acid transporter), member 3 [K08772; EC 6.2.1.-]
* Creb5 (124991182): cyclic AMP-responsive element-binding protein 5 [K09047]
* Creb3l1 (124958938): cyclic AMP-responsive element-binding protein 3 [K09048]
* Creb3 (124964377): cyclic AMP-responsive element-binding protein 3 [K09048]
* Creb3l3 (124969564): cyclic AMP-responsive element-binding protein 3 [K09048]
* Creb3l4 (124984689): cyclic AMP-responsive element-binding protein 3 [K09048]
* Creb3l2 (124991113): cyclic AMP-responsive element-binding protein 3 [K09048]
* Mlx (124981115): max-like protein X isoform X1 [K09113]
* Ogt (124971779): UDP-N-acetylglucosamine--peptide N-acetylglucosaminyltransferase 110 kDa subunit isoform X1 [K09667; EC 2.4.1.255]
* Agt (124961133): angiotensinogen-like [K09821]
* Nos3 (124990691): nitric oxide synthase, endothelial [K13242; EC 1.14.13.39]
* Oga (124984739): protein O-GlcNAcase [K15719; EC 3.2.1.169, 2.3.1.48]
* Irs1 (124979751): insulin receptor substrate 1 [K16172]
* Crtc2 (124964238): CREB-regulated transcription coactivator 2 [K16333]
* Ptpa (124964860): serine/threonine-protein phosphatase 2A activator [K17605]
* Tbc1d4 (124984719): TBC1 domain family member 4 isoform X1 [K17902]
* Ppargc1b (124986855): peroxisome proliferator-activated receptor gamma coactivator 1-beta [K17962]
* Prkce (124962983): protein kinase C epsilon type isoform X1 [K18050; EC 2.7.11.13]
* Prkcq (124962303): protein kinase C theta type isoform X1 [K18052; EC 2.7.11.13]
* Prkcz (124983581): protein kinase C zeta type isoform X1 [K18952; EC 2.7.11.13]
* Trib3 (124977031): tribbles homolog 3 [K19518]
* Cpt1b (124983218): carnitine O-palmitoyltransferase 1, muscle isoform isoform X1 [K19523; EC 2.3.1.21]
* Prkcb (124970211): LOW QUALITY PROTEIN: protein kinase C beta type-like [K19662; EC 2.7.11.13]

This pathway is Insulin resistance - Sciurus carolinensis (gray squirrel).
KEGG pathway ncar04931
Class: Human Diseases > Endocrine and metabolic disease

Insulin resistance is a condition where cells become resistant to the effects of insulin. It is often found in people with health disorders, including obesity, type 2 diabetes mellitus, non-alcoholic fatty liver disease, and cardiovascular diseases. In this diagram multiple mechanisms underlying insulin resistance are shown: (a) increased phosphorylation of IRS (insulin receptor substrate) protein through serine/threonine kinases, such as JNK1 and IKKB, and protein kinase C, (b) increased IRS-1 proteasome degradation via mTOR signaling pathway, (c) decreased activation of signaling molecules including PI3K and AKT, (d) increase in activity of phosphatases including PTPs, PTEN, and PP2A. Regulatory actions such as oxidative stress, mitochondrial dysfunction, accumulation of intracellular lipid derivatives (diacylglycrol and ceramides), and inflammation (via IL-6 and TNFA) contribute to these mechanisms. Consequently, insulin resistance causes reduced GLUT4 translocation, resulting in glucose takeup and glycogen synthesis in skeletal muscle as well as increased hepatic gluconeogenesis and decreased glycogen synthesis in liver. At the bottom of the diagram, interplay between O-GlcNAcylation and serine/threonine phosphorylation is shown. Studies suggested that elevated O-GlcNAc level was correlated to high glucose-induced insulin resistance. Donor UDP-GlcNAc is induced through hexosamine biosynthesis pathway and added to proteins by O-GlcNAc transferase. Elevation of O-GlcNAc modification alters phosphorylation and function of key insulin signaling proteins including IRS-1, PI3K, PDK1, Akt and other transcription factor and cofactors, resulting in the attenuation of insulin signaling cascade.
